Organism: Chenopodium quinoa
Source: MapMan bin assignment (MapMan store resource 546)

Genes assigned to this bin (2):
- aur62005360-ra
- aur62014015-ra

MapMan bin: Polyamine metabolism > spermidine biosynthesis > spermidine synthase
Identifier: 8.2.2
Parent bin: Polyamine metabolism > spermidine biosynthesis
